# Cell wall organisation > cutin and suberin > cuticular lipid formation > fatty acyl omega-hydroxylase (CYP86A)

Organism: Oryza sativa Kitaake
Source: MapMan bin assignment (PLAZA 5.0)

Genes assigned to this bin (3):
- OsKitaake01g403900
- OsKitaake02g279500
- OsKitaake04g223700

Identifier: 21.9.1.1
Parent bin: Cell wall organisation > cutin and suberin > cuticular lipid formation
